EMBL GEMs Corynebacterium mustelae DSM 45274: Carbohydrates and related molecules
Organism: Corynebacterium mustelae DSM 45274
5 reactions and 2 genes.
The model file names no subsystems; reactions are grouped by the subsystem or pathway that their identifiers have in BiGG, VMH, KEGG or MetaCyc, so a group may be only a fragment of its pathway.

1. Arabinose reductase, EC 1.1.1.2, 1.1.1.21
   L-Arabinose + H+ + NADPH <=> NADP+ + L Arabinitol  (cytosol)
   Genes: WP_047261526.1

2. FORAMD, EC 3.5.1.49
   H2O + Formamide => Formate + Ammonium  (cytosol)

3. Glyoxalate carboligase, EC 4.1.1.47
   2 Glyoxylate + H+ => CO2 + 2 Hydroxy 3 oxopropanoate  (cytosol)

4. 2 hydroxy 3 oxopropionate reductase  NAD, EC 1.1.1, 1.1.1.60
   (R)-Glycerate + NAD+ <=> H+ + NADH + 2 Hydroxy 3 oxopropanoate  (cytosol)

5. Salicin 6 phosphate glucohydrolase, EC 3.2.1.86
   H2O + Salicin 6-phosphate => D-Glucose 6-phosphate + 2 Hydroxymethyl phenol  (cytosol)
   Genes: WP_047261535.1

Genes: WP_047261526.1, WP_047261535.1